L-tryptophan degradation via kynurenine pathway in Actinomadura harenae

Class: Amino-acid degradation. Proteins placed by automatic annotation (unreviewed entries).

Sub-pathway: L-kynurenine from L-tryptophan
Step 1 of 2: tryptophan 2,3-dioxygenase (EC 1.13.11.11). Genes: kynA (EBO15_37305, A0A3M2LHH6)
  L-tryptophan + O2 = N-formyl-L-kynurenine [RHEA:24536]
